MapMan bin: Protein homeostasis > ubiquitin-proteasome system > ubiquitin-fold protein deconjugation > ubiquitin deconjugation > UCH deubiquitinase activities > deubiquitinase (UCH3)
Species: Asparagus officinalis
Database: MapMan bin assignment (PLAZA 5.0)
Identifier: 19.2.3.1.3.2
Parent bin: Protein homeostasis > ubiquitin-proteasome system > ubiquitin-fold protein deconjugation > ubiquitin deconjugation > UCH deubiquitinase activities

Genes assigned to this bin (3):
- evm.TU.AsparagusV1_04.3258.V1.1
- evm.TU.AsparagusV1_04.3256.V1.1
- evm.TU.AsparagusV1_07.1626.V1.1
